Organism: Lotus japonicus
Source: MapMan bin assignment (PLAZA 5.0)

Genes assigned to this bin (1):
- Lj3g0013401

MapMan bin: Coenzyme metabolism > chlorophyll metabolism > chlorophyll biosynthesis > magnesium-chelatase complex > accessory component GUN4
Identifier: 7.13.1.1.4
Parent bin: Coenzyme metabolism > chlorophyll metabolism > chlorophyll biosynthesis > magnesium-chelatase complex
